Pathway: Tryptophan metabolism - Mesitornis unicolor (brown roatelo)
KEGG pathway mui00380
Organism: Mesitornis unicolor (brown roatelo) (Eukaryotes > Animals > Birds > other Neoaves)
The steps and any description are KEGG's general ones. This genome's genes are matched to them by orthology.
Class: Metabolism > Amino acid metabolism

Melatonin biosynthesis, animals, tryptophan => serotonin => melatonin (module M00037, complete in this genome)
Step 1: L-Tryptophan => 5-Hydroxy-L-tryptophan. Tetrahydrobiopterin + L-Tryptophan + Oxygen <=> 5-Hydroxy-L-tryptophan + Dihydrobiopterin + H2O (R01814, EC 1.14.16.4). Catalysed by tryptophan 5-monooxygenase: TPH1 (104538948), TPH2 (104546764).
Step 2: 5-Hydroxy-L-tryptophan => Serotonin. 5-Hydroxy-L-tryptophan <=> Serotonin + CO2 (R02701, EC 4.1.1.28). Catalysed by aromatic-L-amino-acid/L-tryptophan decarboxylase: DDC (104538369).
Step 3: Serotonin => N-Acetylserotonin. Acetyl-CoA + Serotonin <=> CoA + N-Acetylserotonin (R02911, EC 2.3.1.87). Catalysed by arylalkylamine N-acetyltransferase: AANAT (104540984).
Step 4: N-Acetylserotonin => Melatonin. S-Adenosyl-L-methionine + N-Acetylserotonin <=> S-Adenosyl-L-homocysteine + Melatonin (R03130, EC 2.1.1.4). Catalysed by acetylserotonin O-methyltransferase: ASMT (104541176).

Tryptophan metabolism, tryptophan => kynurenine => 2-aminomuconate (module M00038, partly present)
Step 1: L-Tryptophan => L-Formylkynurenine. L-Tryptophan + Oxygen <=> L-Formylkynurenine (R00678, EC 1.13.11.11, 1.13.11.52). Catalysed by tryptophan 2,3-dioxygenase: TDO2 (104538198); indoleamine 2,3-dioxygenase: 104542255.
Step 2: L-Formylkynurenine => L-Kynurenine. Reaction R01959. No gene is listed for this step.
Step 3: L-Kynurenine => 3-Hydroxy-L-kynurenine. L-Kynurenine + Oxygen + NADPH + H+ <=> 3-Hydroxy-L-kynurenine + NADP+ + H2O (R01960, EC 1.14.13.9). Catalysed by kynurenine 3-monooxygenase: KMO (104543199).
Step 4: 3-Hydroxy-L-kynurenine => 3-Hydroxyanthranilate. Reaction R02668. No gene is listed for this step.
Step 5: 3-Hydroxyanthranilate => 2-Amino-3-carboxymuconate semialdehyde. 3-Hydroxyanthranilate + Oxygen <=> 2-Amino-3-carboxymuconate semialdehyde (R02665, EC 1.13.11.6). Catalysed by 3-hydroxyanthranilate 3,4-dioxygenase: HAAO (104540729).
Step 6: 2-Amino-3-carboxymuconate semialdehyde => 2-Aminomuconate semialdehyde. 2-Amino-3-carboxymuconate semialdehyde <=> 2-Aminomuconate semialdehyde + CO2 (R04323, EC 4.1.1.45). Catalysed by aminocarboxymuconate-semialdehyde decarboxylase: ACMSD (104534697).
Step 7: 2-Aminomuconate semialdehyde => 2-Aminomuconate. 2-Aminomuconate semialdehyde + NAD+ + H2O <=> 2-Aminomuconate + H+ + NADH (R03889, EC 1.2.1.32). Catalysed by aminomuconate-semialdehyde dehydrogenase: ALDH8A1 (104548398).

Further reactions
* L-Tryptophan => Tryptamine. L-Tryptophan <=> Tryptamine + CO2 (R00685, EC 4.1.1.105, 4.1.1.28). Catalysed by aromatic-L-amino-acid/L-tryptophan decarboxylase: DDC.
* 3-Hydroxyanthranilate => Cinnavalininate. 2 3-Hydroxyanthranilate + 4 Oxygen <=> Cinnavalininate + 2 Superoxide + 2 Hydrogen peroxide + 2 H+ (R02670, EC 1.11.1.6). Catalysed by catalase: CAT (104541109).
* Indole-3-acetaldehyde => Indole-3-acetate. Indole-3-acetaldehyde + NAD+ + H2O <=> Indole-3-acetate + NADH + H+ (R02678, EC 1.2.1.3). Catalysed by aldehyde dehydrogenase (NAD+): ALDH2 (104537141), ALDH3A2 (104548391); aldehyde dehydrogenase family 9 member A1: ALDH9A1 (104543235); aldehyde dehydrogenase family 7 member A1: ALDH7A1 (104543834).
* L-Tryptophan => Indolepyruvate. L-Tryptophan + H2O + Oxygen <=> Indolepyruvate + Ammonia + Hydrogen peroxide (R00677, EC 1.4.3.2). Catalysed by L-amino-acid oxidase: IL4I1 (104544387).
* L-Kynurenine => 4-(2-Aminophenyl)-2,4-dioxobutanoate. L-Kynurenine + 2-Oxoglutarate <=> 4-(2-Aminophenyl)-2,4-dioxobutanoate + L-Glutamate (R01956, EC 2.6.1.7). Catalysed by kynurenine---oxoglutarate transaminase / cysteine-S-conjugate beta-lyase / glutamine---phenylpyruvate transaminase: KYAT3 (104539140), KYAT1 (104548476); kynurenine/2-aminoadipate aminotransferase: 104544242.
* 3-Hydroxy-L-kynurenine => 4-(2-Amino-3-hydroxyphenyl)-2,4-dioxobutanoate. 3-Hydroxy-L-kynurenine + 2-Oxoglutarate <=> 4-(2-Amino-3-hydroxyphenyl)-2,4-dioxobutanoate + L-Glutamate (R04171, EC 2.6.1.7). Catalysed by kynurenine---oxoglutarate transaminase / cysteine-S-conjugate beta-lyase / glutamine---phenylpyruvate transaminase: KYAT3, KYAT1; kynurenine/2-aminoadipate aminotransferase: 104544242.
* 3-Hydroxykynurenamine => 4,8-Dihydroxyquinoline. 3-Hydroxykynurenamine + Oxygen <=> 4,8-Dihydroxyquinoline + Ammonia + Hydrogen peroxide (R04907, EC 1.4.3.4). Catalysed by monoamine oxidase: 104546479, 104546480.
* 2-Oxoadipate => Glutaryl-CoA. 2-Oxoadipate + CoA + NAD+ <=> Glutaryl-CoA + CO2 + NADH + H+ (R01933, EC 1.2.1.-). Catalysed by dihydrolipoyl dehydrogenase: DLD (104542152); 2-oxoglutarate dehydrogenase E2 component (dihydrolipoamide succinyltransferase): DLST (104534400); 2-oxoadipate dehydrogenase E1 component: DHTKD1 (104533890).
* Crotonoyl-CoA => (S)-3-Hydroxybutanoyl-CoA. (S)-3-Hydroxybutanoyl-CoA <=> Crotonoyl-CoA + H2O (R03026, EC 4.2.1.17). Catalysed by enoyl-CoA hydratase: ECHS1 (104538961); enoyl-CoA hydratase / 3-hydroxyacyl-CoA dehydrogenase / 3,2-trans-enoyl-CoA isomerase: EHHADH (104546147); enoyl-CoA hydratase / long-chain 3-hydroxyacyl-CoA dehydrogenase: HADHA (104542112).
* (S)-3-Hydroxybutanoyl-CoA => Acetoacetyl-CoA. (S)-3-Hydroxybutanoyl-CoA + NAD+ <=> Acetoacetyl-CoA + NADH + H+ (R01975, EC 1.1.1.35). Catalysed by 3-hydroxyacyl-CoA dehydrogenase: HADH (104534499); enoyl-CoA hydratase / 3-hydroxyacyl-CoA dehydrogenase / 3,2-trans-enoyl-CoA isomerase: EHHADH.
* Acetoacetyl-CoA => Acetyl-CoA. 2 Acetyl-CoA <=> CoA + Acetoacetyl-CoA (R00238, EC 2.3.1.9). Catalysed by acetyl-CoA C-acetyltransferase: ACAT2 (104534014), ACAT1 (104534170).
* 5-Hydroxy-L-tryptophan => 5-Hydroxy-N-formylkynurenine. 5-Hydroxy-L-tryptophan + Oxygen <=> 5-Hydroxy-N-formylkynurenine (R02702, EC 1.13.11.52). Catalysed by indoleamine 2,3-dioxygenase: 104542255.
* 5-Hydroxykynurenine => 5-Hydroxykynurenamine. 5-Hydroxykynurenamine + CO2 <=> 5-Hydroxykynurenine (R04909, EC 4.1.1.28). Catalysed by aromatic-L-amino-acid/L-tryptophan decarboxylase: DDC.
* 5-Hydroxykynurenamine => 4,6-Dihydroxyquinoline. 5-Hydroxykynurenamine + H2O + Oxygen <=> 4,6-Dihydroxyquinoline + Ammonia + Hydrogen peroxide + H2O (R04908, EC 1.4.3.4). Catalysed by monoamine oxidase: 104546479, 104546480.
* Serotonin => 5-Hydroxyindoleacetaldehyde. Serotonin + H2O + Oxygen <=> 5-Hydroxyindoleacetaldehyde + Ammonia + Hydrogen peroxide (R02908, EC 1.4.3.4). Catalysed by monoamine oxidase: 104546479, 104546480.
* 5-Hydroxyindoleacetaldehyde => 5-Hydroxyindoleacetate. 5-Hydroxyindoleacetaldehyde + NAD+ + H2O <=> 5-Hydroxyindoleacetate + H+ + NADH (R04903, EC 1.2.1.3). Catalysed by aldehyde dehydrogenase (NAD+): ALDH2, ALDH3A2; aldehyde dehydrogenase family 9 member A1: ALDH9A1; aldehyde dehydrogenase family 7 member A1: ALDH7A1.
* 5-Hydroxyindoleacetate => 5-Methoxyindoleacetate. S-Adenosyl-L-methionine + 5-Hydroxyindoleacetate <=> S-Adenosyl-L-homocysteine + 5-Methoxyindoleacetate (R04905, EC 2.1.1.4). Catalysed by acetylserotonin O-methyltransferase: ASMT.
* 5-Hydroxyindoleacetaldehyde => 5-Hydroxyindoleacetate. 5-Hydroxyindoleacetaldehyde + Oxygen + H2O <=> 5-Hydroxyindoleacetate + Hydrogen peroxide (R04904, EC 1.2.3.1). Catalysed by aldehyde oxidase: AOX1 (104533676).
* Serotonin => Formyl-5-hydroxykynurenamine. Serotonin + Oxygen <=> Formyl-5-hydroxykynurenamine (R02909, EC 1.13.11.52). Catalysed by indoleamine 2,3-dioxygenase: 104542255.
* Melatonin => Formyl-N-acetyl-5-methoxykynurenamine. Melatonin + Oxygen <=> Formyl-N-acetyl-5-methoxykynurenamine (R03628, EC 1.13.11.52). Catalysed by indoleamine 2,3-dioxygenase: 104542255.
* Tryptamine => Indole-3-acetaldehyde. Tryptamine + H2O + Oxygen <=> Indole-3-acetaldehyde + Ammonia + Hydrogen peroxide (R02173, EC 1.4.3.4). Catalysed by monoamine oxidase: 104546479, 104546480.

Modules complete in this genome
* Melatonin biosynthesis, animals, tryptophan => serotonin => melatonin (M00037)
